GMP biosynthesis via salvage pathway in Bradyrhizobium retamae

Class: Purine metabolism. Proteins placed by automatic annotation (unreviewed entries).

Sub-pathway: GMP from guanine
Step 1 of 1: hypoxanthine phosphoribosyltransferase (EC 2.4.2.8); xanthine phosphoribosyltransferase (EC 2.4.2.22). Genes: gpt (CQ13_23750, A0A0R3N204)
  IMP + diphosphate = hypoxanthine + 5-phospho-alpha-D-ribose 1-diphosphate [RHEA:17973]
  GMP + diphosphate = guanine + 5-phospho-alpha-D-ribose 1-diphosphate [RHEA:25424]
  XMP + diphosphate = xanthine + 5-phospho-alpha-D-ribose 1-diphosphate [RHEA:10800]
